MapMan bin: Photosynthesis > photophosphorylation > photosystem II > photosynthetic acclimation > regulatory phosphorylation > phosphatase (PBCP)
Species: Selaginella moellendorffii
Database: MapMan bin assignment (PLAZA 5.0)
Identifier: 1.1.1.5.1.4
Parent bin: Photosynthesis > photophosphorylation > photosystem II > photosynthetic acclimation > regulatory phosphorylation

Genes assigned to this bin (1):
- SMO347G0379
